Peptidoglycan biosynthesis in Thermomonas hydrothermalis

Class: Cell wall biogenesis. Proteins placed by automatic annotation (unreviewed entries).

Member: D-alanine--D-alanine ligase (EC 6.3.2.4). Genes: ddl (SAMN02745204_00161, A0A1M4SDP0)
  2 D-alanine + ATP = D-alanyl-D-alanine + ADP + phosphate + H(+) [RHEA:11224]
Member: UDP-N-acetylmuramate dehydrogenase (EC 1.3.1.98). Genes: murB (SAMN02745204_01632, A0A1M4Y9V4)
  UDP-N-acetyl-alpha-D-muramate + NADP(+) = UDP-N-acetyl-3-O-(1-carboxyvinyl)-alpha-D-glucosamine + NADPH + H(+) [RHEA:12248]
Member: UDP-N-acetylglucosamine 1-carboxyvinyltransferase (EC 2.5.1.7). Genes: murA (SAMN02745204_01324, A0A1M4X2G2)
  phosphoenolpyruvate + UDP-N-acetyl-alpha-D-glucosamine = UDP-N-acetyl-3-O-(1-carboxyvinyl)-alpha-D-glucosamine + phosphate [RHEA:18681]
Member: UDP-N-acetylmuramate--L-alanine ligase (EC 6.3.2.8). Genes: murC (SAMN02745204_00162, A0A1M4SDU1)
  UDP-N-acetyl-alpha-D-muramate + L-alanine + ATP = UDP-N-acetyl-alpha-D-muramoyl-L-alanine + ADP + phosphate + H(+) [RHEA:23372]
Member: UDP-N-acetylmuramoyl-L-alanyl-D-glutamate--2,6-diaminopimelate ligase (EC 6.3.2.13). Genes: murE (SAMN02745204_00167, A0A1M4SEG9)
  UDP-N-acetyl-alpha-D-muramoyl-L-alanyl-D-glutamate + meso-2,6-diaminopimelate + ATP = UDP-N-acetyl-alpha-D-muramoyl-L-alanyl-gamma-D-glutamyl-meso-2,6-diaminopimelate + ADP + phosphate + H(+) [RHEA:23676]
Member: peptidoglycan glycosyltransferase (EC 2.4.99.28). Genes: SAMN02745204_00130 (A0A1M4SB50), ftsW (SAMN02745204_00164, A0A1M4SE59), mtgA (SAMN02745204_01029, A0A1M4VXB8), mrdB (SAMN02745204_01935, A0A1M4ZG87), SAMN02745204_01976 (A0A1M4ZLK5)
  [GlcNAc-(1->4)-Mur2Ac(oyl-L-Ala-gamma-D-Glu-L-Lys-D-Ala-D-Ala)](n)-di-trans,octa-cis-undecaprenyl diphosphate + beta-D-GlcNAc-(1->4)-Mur2Ac(oyl-L-Ala-gamma-D-Glu-L-Lys-D-Ala-D-Ala)-di-trans,octa-cis-undecaprenyl diphosphate = [GlcNAc-(1->4)-Mur2Ac(oyl-L-Ala-gamma-D-Glu-L-Lys-D-Ala-D-Ala)](n+1)-di-trans,octa-cis-undecaprenyl diphosphate + di-trans,octa-cis-undecaprenyl diphosphate + H(+) [RHEA:23708]
Member: UDP-N-acetylmuramoyl-tripeptide--D-alanyl-D-alanine ligase (EC 6.3.2.10). Genes: murF (SAMN02745204_00166, A0A1M4SEC7)
  D-alanyl-D-alanine + UDP-N-acetyl-alpha-D-muramoyl-L-alanyl-gamma-D-glutamyl-meso-2,6-diaminopimelate + ATP = UDP-N-acetyl-alpha-D-muramoyl-L-alanyl-gamma-D-glutamyl-meso-2,6-diaminopimeloyl-D-alanyl-D-alanine + ADP + phosphate + H(+) [RHEA:28374]
Member: phospho-N-acetylmuramoyl-pentapeptide-transferase (EC 2.7.8.13). Genes: mraY (SAMN02745204_00165, A0A1M4SE99)
  UDP-N-acetyl-alpha-D-muramoyl-L-alanyl-gamma-D-glutamyl-meso-2,6-diaminopimeloyl-D-alanyl-D-alanine + di-trans,octa-cis-undecaprenyl phosphate = di-trans,octa-cis-undecaprenyl diphospho-N-acetyl-alpha-D-muramoyl-L-alanyl-D-glutamyl-meso-2,6-diaminopimeloyl-D-alanyl-D-alanine + UMP [RHEA:28386]
Member: undecaprenyldiphospho-muramoylpentapeptide beta-N-acetylglucosaminyltransferase (EC 2.4.1.227). Genes: murG (SAMN02745204_00163, A0A1M4SDY1)
  di-trans,octa-cis-undecaprenyl diphospho-N-acetyl-alpha-D-muramoyl-L-alanyl-D-glutamyl-meso-2,6-diaminopimeloyl-D-alanyl-D-alanine + UDP-N-acetyl-alpha-D-glucosamine = di-trans,octa-cis-undecaprenyl diphospho-[N-acetyl-alpha-D-glucosaminyl-(1->4)]-N-acetyl-alpha-D-muramoyl-L-alanyl-D-glutamyl-meso-2,6-diaminopimeloyl-D-alanyl-D-alanine + UDP + H(+) [RHEA:31227]
Member: UDP-N-acetyl-alpha-D-muramoyl-L-alanyl-L-glutamate epimerase (EC 5.1.1.23). Genes: murL (SAMN02745204_00022, A0A1M4S4J0)
  UDP-N-acetyl-alpha-D-muramoyl-L-alanyl-L-glutamate + ATP + H2O = UDP-N-acetyl-alpha-D-muramoyl-L-alanyl-D-glutamate + AMP + diphosphate + H(+) [RHEA:58812]
Member: UDP-N-acetylmuramoyl-L-alanine--L-glutamate ligase (EC 6.3.2.53). Genes: murD2 (SAMN02745204_00023, A0A1M4S4L3)
  UDP-N-acetyl-alpha-D-muramoyl-L-alanine + L-glutamate + ATP = UDP-N-acetyl-alpha-D-muramoyl-L-alanyl-L-glutamate + ADP + phosphate + H(+) [RHEA:58816]
Other members. Genes: ftsI (SAMN02745204_00168, A0A1M4SEF6), murJ (SAMN02745204_00372, A0A1M4T724), SAMN02745204_01932 (A0A1M4ZFU8)
